Ether lipid biosynthesis in Zalophus californianus

Class: Glycerolipid metabolism. Proteins placed by automatic annotation (unreviewed entries).

Member: alkylglycerone-phosphate synthase (EC 2.5.1.26). Genes: AGPS (A0A6J2CL25)
  a long chain fatty alcohol + a 1-acylglycerone 3-phosphate = a 1-O-alkylglycerone 3-phosphate + a long-chain fatty acid + H(+) [RHEA:36171]
Member: alkylglycerone-phosphate synthase (EC 2.5.1.26). Genes: AGPS (A0A6J2CNW1)
  a long chain fatty alcohol + a 1-acylglycerone 3-phosphate = a 1-O-alkylglycerone 3-phosphate + a long-chain fatty acid + H(+) [RHEA:36171]
  1-hexadecanoylglycerone 3-phosphate + a long-chain fatty acid = a 1-acylglycerone 3-phosphate + hexadecanoate [RHEA:40727]
  1-hexadecanoylglycerone 3-phosphate + hexadecan-1-ol = 1-O-hexadecylglycerone 3-phosphate + hexadecanoate + H(+) [RHEA:40659]
